Protein lipoylation via exogenous pathway in Priestia megaterium QM B1551

Class: Protein modification. Proteins placed by automatic annotation (unreviewed entries).

Sub-pathway: protein N(6)-(lipoyl)lysine from lipoate
Step 1 of 2: lipoate--protein ligase (EC 6.3.1.20). Genes: BMQ_0608 (D5DZU4)
  L-lysyl-[lipoyl-carrier protein] + (R)-lipoate + ATP = N(6)-[(R)-lipoyl]-L-lysyl-[lipoyl-carrier protein] + AMP + diphosphate + H(+) [RHEA:49288]
